One subsystem of EMBL GEMs Flavobacterium noncentrifugens CGMCC 1 10076, a genome-scale metabolic model of Flavobacterium noncentrifugens CGMCC 1 10076: 47 reactions and 22 genes.
The model file names no subsystems; reactions are grouped by the subsystem or pathway that their identifiers have in BiGG, VMH, KEGG or MetaCyc, so a group may be only a fragment of its pathway.

reaction | equation | compartment | EC | gene rule | PMID
Adenosine transport in via proton symport | Adenosine [extracellular space] + H+ [extracellular space] => Adenosine [cytosol] + H+ [cytosol] | several | - | WP_091399248.1 | -
L aspartate reversible transport via proton symport | L-Aspartate [extracellular space] + H+ [extracellular space] <=> L-Aspartate [cytosol] + H+ [cytosol] | several | - | WP_091396645.1 | -
Cadmium transport out via ABC system | ATP [cytosol] + Cadmium [cytosol] + H2O [cytosol] => ADP [cytosol] + H+ [cytosol] + Phosphate [cytosol] + Cadmium [extracellular space] | several | 3.6.3.46 | WP_091392580.1 | -
Cadminum transport out via antiport | Cadmium [cytosol] + H+ [extracellular space] + Potassium [extracellular space] => H+ [cytosol] + Potassium [cytosol] + Cadmium [extracellular space] | several | - | WP_091391919.1 | -
Choline transport via ABC system | ATP [cytosol] + H2O [cytosol] + Choline [extracellular space] => ADP [cytosol] + Choline [cytosol] + H+ [cytosol] + Phosphate [cytosol] | several | - | WP_091392519.1 and WP_091392521.1 | -
Citrate transport in via Ni complex | Citrate [extracellular space] + H+ [extracellular space] + Nickel [extracellular space] => Citrate [cytosol] + H+ [cytosol] + Nickel [cytosol] | several | - | - | -
Cobalt (Co+2) transport via diffusion (extracellular to cytoplasm) | Co2+ [cytosol] <=> Co2+ [extracellular space] | several | - | WP_091394665.1 | -
L-carnitine transport via ABC system | ATP [cytosol] + H2O [cytosol] + L-Carnitine [extracellular space] => ADP [cytosol] + L-Carnitine [cytosol] + H+ [cytosol] + Phosphate [cytosol] | several | - | WP_091392519.1 and WP_091392521.1 | -
Cytosine transport in via proton symport | Cytosine [extracellular space] + H+ [extracellular space] => Cytosine [cytosol] + H+ [cytosol] | several | - | - | -
Copper export via ATPase | ATP [cytosol] + Cu2+ [cytosol] + H2O [cytosol] => ADP [cytosol] + H+ [cytosol] + Phosphate [cytosol] + Cu2+ [extracellular space] | several | 3.6.3.4 | WP_091391617.1 or WP_091392573.1 | -
Cytidine transport in via proton symport | Cytidine [extracellular space] + H+ [extracellular space] => Cytidine [cytosol] + H+ [cytosol] | several | - | WP_091399248.1 | -
Dextrin transport in via proton symport | H+ [extracellular space] + Dextrin [extracellular space] => H+ [cytosol] + Dextrin [cytosol] | several | - | - | -
Iron (II) transport via ABC system | ATP [cytosol] + H2O [cytosol] + Fe2+ [extracellular space] => ADP [cytosol] + Fe2+ [cytosol] + H+ [cytosol] + Phosphate [cytosol] | several | - | WP_091391356.1 or WP_091392100.1 | -
Fumarate reversible transport via symport | Fumarate [extracellular space] + H+ [extracellular space] <=> Fumarate [cytosol] + H+ [cytosol] | several | - | WP_091399159.1 | -
D galactose transport in via proton symport | D-Galactose [extracellular space] + H+ [extracellular space] => D-Galactose [cytosol] + H+ [cytosol] | several | - | WP_091394294.1 | -
Galactitol transport via PEP:Pyr PTS | Phosphoenolpyruvate [cytosol] + Galactitol [extracellular space] => Galactitol 1-phosphate [cytosol] + Pyruvate [cytosol] | several | - | - | -
D-galacturonate transport via proton symport, reversible | D-Galacturonate [extracellular space] + H+ [extracellular space] <=> D-Galacturonate [cytosol] + H+ [cytosol] | several | - | WP_091395333.1 | -
D-glucuronate transport via proton symport, reversible | D-Glucuronate [extracellular space] + H+ [extracellular space] <=> D-Glucuronate [cytosol] + H+ [cytosol] | several | - | WP_091395333.1 | -
Glucan transport via ATP transporter | ATP [cytosol] + H2O [cytosol] + Beta-1,3/1,4-glucan (Barley, n=6, Glc beta1->3,4 Glc) [extracellular space] => ADP [cytosol] + H+ [cytosol] + Phosphate [cytosol] + Beta-1,3/1,4-glucan (Barley, n=6, Glc beta1->3,4 Glc) [cytosol] | several | - | - | -
Glucan transport via ATP transporter | ATP [cytosol] + H2O [cytosol] + Beta-1,3/1,4-glucan (Barley, n=4, Glc beta1->3,4 Glc) [extracellular space] => ADP [cytosol] + H+ [cytosol] + Phosphate [cytosol] + Beta-1,3/1,4-glucan (Barley, n=4, Glc beta1->3,4 Glc) [cytosol] | several | - | - | -
L glutamate transport via proton symport  reversible | L-Glutamate [extracellular space] + H+ [extracellular space] <=> L-Glutamate [cytosol] + H+ [cytosol] | several | - | WP_091396645.1 | -
Na+/glutamate symport | L-Glutamate [extracellular space] + Sodium [extracellular space] => L-Glutamate [cytosol] + Sodium [cytosol] | several | - | WP_091396645.1 | -
Glycine betaine transport via ABC system | ATP [cytosol] + H2O [cytosol] + Glycine betaine [extracellular space] => ADP [cytosol] + Glycine betaine [cytosol] + H+ [cytosol] + Phosphate [cytosol] | several | - | WP_091392519.1 and WP_091392521.1 | -
Glycine betaine transport via proton symport, reversible | Glycine betaine [extracellular space] + H+ [extracellular space] <=> Glycine betaine [cytosol] + H+ [cytosol] | several | - | - | -
Hexadecanoate transport via proton symport | H+ [periplasm] + Hexadecanoate (n-C16:0) [periplasm] => H+ [cytosol] + Hexadecanoate (n-C16:0) [cytosol] | several | - | WP_091398914.1 | -
L histidine reversible transport via proton symport | H+ [extracellular space] + L-Histidine [extracellular space] <=> H+ [cytosol] + L-Histidine [cytosol] | several | - | - | -
Inosine transport in via proton symport | H+ [extracellular space] + Inosine [extracellular space] => H+ [cytosol] + Inosine [cytosol] | several | - | WP_091399248.1 | -
Potassium ABC transporter | ATP [cytosol] + H2O [cytosol] + Potassium [extracellular space] => ADP [cytosol] + H+ [cytosol] + Potassium [cytosol] + Phosphate [cytosol] | several | 3.6.3.12 | WP_091397832.1 and WP_091397835.1 and WP_091398427.1 | -
Potassium transport via uniport (facilitated diffusion) | Potassium [extracellular space] => Potassium [cytosol] | several | - | WP_091394711.1 | -
L malate reversible transport via proton symport | H+ [extracellular space] + L-Malate [extracellular space] <=> H+ [cytosol] + L-Malate [cytosol] | several | - | WP_091399159.1 | -
Malate transport via diffusion (periplasm to cytosol) | H+ [periplasm] + L-Malate [periplasm] <=> H+ [cytosol] + L-Malate [cytosol] | several | - | - | -
MALTHPabc | ATP [cytosol] + H2O [cytosol] + Maltoheptaose [extracellular space] => ADP [cytosol] + H+ [cytosol] + Maltoheptaose [cytosol] + Phosphate [cytosol] | several | - | - | -
MAN1P transport inout via proton symport | H+ [extracellular space] + D-Mannose 1-phosphate [extracellular space] <=> H+ [cytosol] + D-Mannose 1-phosphate [cytosol] | several | - | - | -
MAN6P transport inout via proton symport | H+ [extracellular space] + D-Mannose 6-phosphate [extracellular space] <=> H+ [cytosol] + D-Mannose 6-phosphate [cytosol] | several | - | - | -
Magnesium transport in/out via permease (no H+) | Magnesium [extracellular space] => Magnesium [cytosol] | several | - | WP_091392243.1 or WP_091394665.1 | -
Manganese transport in via proton symport | H+ [extracellular space] + Mn2+ [extracellular space] => H+ [cytosol] + Mn2+ [cytosol] | several | - | WP_091392093.1 | -
Sodium proton antiporter (H:NA is 2) | Sodium [cytosol] + 2 H+ [extracellular space] => 2 H+ [cytosol] + Sodium [extracellular space] | several | - | WP_091397139.1 | -
O-antigen unit (O5) translocase | H+ [periplasm] + Undecaprenyl diphosphate galactose-rhamnose-mannose-abequose-acetyl [cytosol] => H+ [cytosol] + Undecaprenyl diphosphate galactose-rhamnose-mannose-abequose-acetyl [periplasm] | several | - | - | -
O-antigen unit (O5) translocase | Undecaprenyl diphosphate galactose-rhamnose-mannose-abequose-acetyl [periplasm] => Undecaprenyl diphosphate galactose-rhamnose-mannose-abequose-acetyl [extracellular space] | several | - | - | -
L-proline transport via ABC system | ATP [cytosol] + H2O [cytosol] + L-Proline [extracellular space] => ADP [cytosol] + H+ [cytosol] + Phosphate [cytosol] + L-Proline [cytosol] | several | - | WP_091392519.1 and WP_091392521.1 | -
D O Phosphoserine transport inout via proton symport | H+ [extracellular space] + D-O-Phosphoserine [extracellular space] <=> H+ [cytosol] + D-O-Phosphoserine [cytosol] | several | - | - | -
Sulfate transport in via proton symport | H+ [extracellular space] + Sulfate [extracellular space] => H+ [cytosol] + Sulfate [cytosol] | several | - | - | -
Spermidine transport via ABC system | ATP [cytosol] + H2O [cytosol] + Spermidine [extracellular space] => ADP [cytosol] + H+ [cytosol] + Phosphate [cytosol] + Spermidine [cytosol] | several | 3.6.3.31 | - | -
Sulfur diffusion | Sulfur [extracellular space] <=> Sulfur [cytosol] | several | - | none (spontaneous) | -
Thymidine transport in via proton symport | H+ [extracellular space] + Thymidine [extracellular space] => H+ [cytosol] + Thymidine [cytosol] | several | - | WP_091399248.1 | -
Citrate transport in via Zn complex | Citrate [extracellular space] + H+ [extracellular space] + Zinc [extracellular space] => Citrate [cytosol] + H+ [cytosol] + Zinc [cytosol] | several | - | - | -
Zinc transport out via antiport | Zinc [cytosol] + H+ [extracellular space] + Potassium [extracellular space] => H+ [cytosol] + Potassium [cytosol] + Zinc [extracellular space] | several | - | WP_091391919.1 | -

Genes: WP_091399248.1, WP_091396645.1, WP_091392580.1, WP_091391919.1, WP_091392519.1, WP_091392521.1, WP_091394665.1, WP_091391617.1, WP_091392573.1, WP_091391356.1, WP_091392100.1, WP_091399159.1, WP_091394294.1, WP_091395333.1, WP_091398914.1, WP_091397832.1, WP_091397835.1, WP_091398427.1, WP_091394711.1, WP_091392243.1, WP_091392093.1, WP_091397139.1

Subsystem: Transport